Organism: Pyrus bretschneideri
Source: PlantRegMap
Method: promoter scan with the factor's binding motif, no further support

Genes with the motif in their promoter (211):
Pbr018495.1, Pbr015761.1, Pbr037313.1, Pbr008000.1, Pbr003360.2, Pbr018479.1, Pbr038558.1, Pbr025680.1, Pbr017357.1, Pbr016113.1, Pbr015382.1, Pbr018552.1, Pbr039271.1, Pbr013030.1, Pbr014983.1, Pbr026719.1, Pbr009528.1, Pbr042476.2, Pbr035477.1, Pbr020093.1, Pbr017778.1, Pbr039350.1, Pbr018486.1, Pbr032845.1, Pbr029898.1,
Pbr001032.1, Pbr040012.1, Pbr009637.1, Pbr007369.1, Pbr020977.1, Pbr014348.1, Pbr015487.1, Pbr015045.1, Pbr002282.1, Pbr022355.2, Pbr030287.1, Pbr018853.1, Pbr034949.1, Pbr000402.1, Pbr004609.1, Pbr011363.1, Pbr010204.1, Pbr021029.1, Pbr015098.1, Pbr019667.1, Pbr008672.1, Pbr005690.1, Pbr010685.1, Pbr002913.1, Pbr040336.1,
Pbr016450.1, Pbr001183.1, Pbr016310.4, Pbr021307.1, Pbr020034.1, Pbr012265.1, Pbr009169.1, Pbr010045.1, Pbr017533.1, Pbr009671.1, Pbr006273.1, Pbr008256.1, Pbr018411.1, Pbr017330.1, Pbr040621.1, Pbr012603.1, Pbr025260.1, Pbr000931.1, Pbr026915.1, Pbr042717.1, Pbr036084.1, Pbr038871.1, Pbr027217.2, Pbr009190.1, Pbr003581.1,
Pbr003245.1, Pbr005046.1, Pbr036144.1, Pbr016179.1, Pbr008910.2, Pbr020032.1, Pbr034314.1, Pbr010667.1, Pbr009933.1, Pbr006471.1, Pbr027218.1, Pbr006283.1, Pbr006782.1, Pbr020215.1, Pbr007301.1, Pbr025930.1, Pbr017393.1, Pbr038488.1, Pbr036377.1, Pbr009466.1, Pbr015879.2, Pbr013466.3, Pbr015576.1, Pbr023735.1, Pbr012748.1,
Pbr038055.1, Pbr040202.1, Pbr020608.1, Pbr039126.1, Pbr030373.1, Pbr039010.1, Pbr028474.1, Pbr016491.1, Pbr014591.1, Pbr020847.1, Pbr041728.1, Pbr037125.1, Pbr031990.1, Pbr042887.1, Pbr018611.1, Pbr042817.1, Pbr004893.1, Pbr002789.1, Pbr012238.1, Pbr008762.1, Pbr006463.1, Pbr015025.1, Pbr006765.1, Pbr012595.3, Pbr041480.1,
Pbr000397.1, Pbr014224.1, Pbr014801.1, Pbr024784.1, Pbr039668.1, Pbr023452.1, Pbr016418.1, Pbr005539.1, Pbr037052.1, Pbr007554.1, Pbr018032.1, Pbr033401.1, Pbr008431.1, Pbr009867.2, Pbr014877.1, Pbr018243.2, Pbr004923.1, Pbr015569.1, Pbr015158.1, Pbr002885.1, Pbr013366.1, Pbr041437.1, Pbr030481.1, Pbr005770.1, Pbr031882.2,
Pbr031073.1, Pbr005484.1, Pbr029539.1, Pbr013614.1, Pbr040231.1, Pbr008710.1, Pbr033760.1, Pbr030882.2, Pbr034733.1, Pbr014147.1, Pbr012790.1, Pbr030206.1, Pbr029387.1, Pbr027555.2, Pbr014545.1, Pbr010857.1, Pbr017307.1, Pbr014146.1, Pbr017133.1, Pbr028588.1, Pbr009672.1, Pbr041321.1, Pbr018169.1, Pbr020229.1, Pbr028967.1,
Pbr004891.1, Pbr031783.1, Pbr015392.1, Pbr028230.1, Pbr008844.1, Pbr019493.1, Pbr008243.1, Pbr025051.1, Pbr017663.1, Pbr042735.1, Pbr003451.1, Pbr039574.1, Pbr027872.1, Pbr020088.1, Pbr037599.1, Pbr032349.1, Pbr025737.1, Pbr027347.1, Pbr033123.2, Pbr020376.1, Pbr007330.1, Pbr027476.1, Pbr019176.1, Pbr040149.1, Pbr022473.1,
Pbr018437.1, Pbr032514.1, Pbr034826.1, Pbr020293.1, Pbr014578.1, Pbr000042.1, Pbr010628.1, Pbr008627.1, Pbr028231.1, Pbr009419.1, Pbr030240.1

Regulon: Pbr016686.1 targets
